# Nuclear Type Mitochondrial Complex I Deficiency 39

Organism: Mus musculus
Source: Rat Genome Database disease ontology annotations
Evidence codes: ISO sequence orthology

An autosomal recessive nuclear disorder of mitochondrial respiratory chain complex I characterized by intrauterine growth retardation and anemia and postpartum hypertrophic cardiomyopathy, lactic acidosis, encephalopathy, and a severe complex I defect with a fatal outcome. Caused by homozygous mutation in NDUFB7 gene on chromosome 19p13.

Genes annotated directly (1):
- Ndufb7 (NADH:ubiquinone oxidoreductase subunit B7): ISO from ClinVar; ISO from OMIM

Identifier: DOID:9007680
Synonyms: MC1DN39
Parent terms: is a nuclear type mitochondrial complex I deficiency
